D-alanine biosynthesis in Actinomyces howellii

Class: Amino-acid biosynthesis. Proteins placed by automatic annotation (unreviewed entries).

Sub-pathway: D-alanine from L-alanine
Step 1 of 1: alanine racemase (EC 5.1.1.1). Genes: alr (NCTC11636_01077, A0A3S4RAH2)
  L-alanine = D-alanine [RHEA:20249]
